MapMan bin: Coenzyme metabolism > iron-sulfur cluster assembly machinery > mitochondrial ISC system > transfer phase > chaperone (HSCB)
Species: Lotus japonicus
Database: MapMan bin assignment (MapMan store resource 543)
Identifier: 7.11.2.2.6
Parent bin: Coenzyme metabolism > iron-sulfur cluster assembly machinery > mitochondrial ISC system > transfer phase

Genes assigned to this bin (1):
- lotjagi5g1v0107400
